Streptomycin biosynthesis - Nakamurella multipartita
KEGG pathway nml00521
Organism: Nakamurella multipartita (Prokaryotes > Bacteria > Actinomycetota > Nakamurella)
Projected from a reference pathway through KEGG orthologs, so not all of it need apply to this organism.
Class: Metabolism > Biosynthesis of other secondary metabolites

dTDP-L-Rha biosynthesis, Glc-1P => dTDP-L-Rha (module M00793, complete in this genome):
1) D-Glucose 1-phosphate => dTDP-glucose. dTTP + D-Glucose 1-phosphate <=> Diphosphate + dTDP-glucose (R02328, EC 2.7.7.24). Catalysed by glucose-1-phosphate thymidylyltransferase: Namu_4180.
2) dTDP-glucose => dTDP-4-oxo-6-deoxy-D-glucose. dTDP-glucose <=> dTDP-4-oxo-6-deoxy-D-glucose + H2O (R06513, EC 4.2.1.46). Catalysed by dTDP-glucose 4,6-dehydratase: Namu_4211.
3) dTDP-4-oxo-6-deoxy-D-glucose <=> dTDP-4-dehydro-beta-L-rhamnose (R06514, EC 5.1.3.13). Catalysed by dTDP-4-dehydrorhamnose 3,5-epimerase: Namu_1417, Namu_3192.
4) dTDP-4-dehydro-beta-L-rhamnose => dTDP-L-rhamnose. dTDP-L-rhamnose + NADP+ <=> dTDP-4-dehydro-beta-L-rhamnose + NADPH + H+ (R02777, EC 1.1.1.133). Catalysed by dTDP-4-dehydrorhamnose reductase: Namu_4210.

Further reactions:
D-Glucose 1-phosphate <=> D-Glucose 6-phosphate (R08639, EC 5.4.2.2). Catalysed by phosphoglucomutase: Namu_5012.
D-Glucose 6-phosphate <=> 1D-myo-Inositol 3-phosphate (R07324, EC 5.5.1.4). Catalysed by myo-inositol-1-phosphate synthase: Namu_5384.
1D-myo-Inositol 3-phosphate => myo-Inositol. 1D-myo-Inositol 3-phosphate + H2O <=> myo-Inositol + Orthophosphate (R01187, EC 3.1.3.25). Catalysed by myo-inositol-1(or 4)-monophosphatase: Namu_2816, Namu_4971.
myo-Inositol => 2,4,6/3,5-Pentahydroxycyclohexanone. myo-Inositol + NAD+ <=> 2,4,6/3,5-Pentahydroxycyclohexanone + NADH + H+ (R01183, EC 1.1.1.18). Catalysed by myo-inositol 2-dehydrogenase / D-chiro-inositol 1-dehydrogenase: Namu_1848, Namu_3353, Namu_4534.
D-Glucose => D-Glucose 6-phosphate. ATP + D-Glucose <=> ADP + D-Glucose 6-phosphate (R00299, EC 2.7.1.2). Catalysed by glucokinase: Namu_0679; glucokinase: Namu_3230.

Modules complete in this genome:
dTDP-L-Rha biosynthesis, Glc-1P => dTDP-L-Rha (M00793)
